A KEGG organism pathway
Organism: Pyrobaculum oguniense (Prokaryotes > Archaea > Thermoproteota > Pyrobaculum)
Projected from a reference pathway through KEGG orthologs, so not all of it need apply to this organism.

Reaction sequence 1
1. Pyruvate + Thiamin diphosphate => 2-(alpha-Hydroxyethyl)thiamine diphosphate. Pyruvate + Thiamin diphosphate <=> 2-(alpha-Hydroxyethyl)thiamine diphosphate + CO2 (R00014, EC 1.2.4.1). Catalysed by pyruvate dehydrogenase E1 component subunit alpha: Pogu_1066; pyruvate dehydrogenase E1 component subunit beta: Pogu_1067.
2. 2-(alpha-Hydroxyethyl)thiamine diphosphate + Enzyme N6-(lipoyl)lysine <=> [Dihydrolipoyllysine-residue acetyltransferase] S-acetyldihydrolipoyllysine + Thiamin diphosphate (R03270, EC 1.2.4.1). Catalysed by pyruvate dehydrogenase E1 component subunit alpha: Pogu_1066; pyruvate dehydrogenase E1 component subunit beta: Pogu_1067.
3. [Dihydrolipoyllysine-residue acetyltransferase] S-acetyldihydrolipoyllysine <=> Acetyl-CoA + Enzyme N6-(dihydrolipoyl)lysine. Acetyl-CoA + Enzyme N6-(dihydrolipoyl)lysine <=> CoA + [Dihydrolipoyllysine-residue acetyltransferase] S-acetyldihydrolipoyllysine (R02569, EC 2.3.1.12). Catalysed by pyruvate dehydrogenase E2 component (dihydrolipoyllysine-residue acetyltransferase): Pogu_1068.
- Alternative to steps 1-3: Pyruvate => Acetyl-CoA. Pyruvate + CoA + NAD+ <=> Acetyl-CoA + CO2 + NADH + H+ (R00209, EC 1.2.1.104). Catalysed by pyruvate dehydrogenase E1 component subunit alpha: Pogu_1066; pyruvate dehydrogenase E1 component subunit beta: Pogu_1067; dihydrolipoyl dehydrogenase: Pogu_1069; pyruvate dehydrogenase E2 component (dihydrolipoyllysine-residue acetyltransferase): Pogu_1068. Alternatively: 2 Reduced ferredoxin + Acetyl-CoA + CO2 + 2 H+ <=> 2 Oxidized ferredoxin + Pyruvate + CoA (R01196, EC 1.2.7.1, 1.2.7.11). Catalysed by pyruvate ferredoxin oxidoreductase alpha subunit: Pogu_0428, Pogu_2285; pyruvate ferredoxin oxidoreductase beta subunit: Pogu_0429, Pogu_2284; pyruvate ferredoxin oxidoreductase delta subunit: Pogu_0427, Pogu_2286; pyruvate ferredoxin oxidoreductase gamma subunit: Pogu_0426, Pogu_2287; 2-oxoglutarate/2-oxoacid ferredoxin oxidoreductase subunit alpha: Pogu_0972, Pogu_2345; 2-oxoglutarate/2-oxoacid ferredoxin oxidoreductase subunit beta: Pogu_0973, Pogu_2346.
4. Enzyme N6-(dihydrolipoyl)lysine <=> Enzyme N6-(lipoyl)lysine. Enzyme N6-(dihydrolipoyl)lysine + NAD+ <=> Enzyme N6-(lipoyl)lysine + NADH + H+ (R07618, EC 1.8.1.4). Catalysed by dihydrolipoyl dehydrogenase: Pogu_1069.

Reaction sequence 2
1. Phosphoenolpyruvate + CO2 => Oxaloacetate. Orthophosphate + Oxaloacetate <=> H2O + Phosphoenolpyruvate + CO2 (R00345, EC 4.1.1.31). Catalysed by phosphoenolpyruvate carboxylase: Pogu_1318.
2. Oxaloacetate <=> (S)-Malate. (S)-Malate + NAD+ <=> Oxaloacetate + NADH + H+ (R00342, EC 1.1.1.37). Catalysed by malate dehydrogenase: Pogu_0643.

Further reactions
- Pyruvate <=> Phosphoenolpyruvate. ATP + Pyruvate + Orthophosphate <=> AMP + Phosphoenolpyruvate + Diphosphate (R00206, EC 2.7.9.1). Catalysed by pyruvate, orthophosphate dikinase: Pogu_1307.
- Pyruvate <=> Phosphoenolpyruvate. ATP + Pyruvate + H2O <=> AMP + Phosphoenolpyruvate + Orthophosphate (R00199, EC 2.7.9.2). Catalysed by pyruvate, water dikinase: Pogu_0746, Pogu_1793, Pogu_1794.
- Phosphoenolpyruvate => Pyruvate. ATP + Pyruvate <=> ADP + Phosphoenolpyruvate (R00200, EC 2.7.1.40). Catalysed by pyruvate kinase: Pogu_2427.
- Acetyl phosphate => Acetate. Acetyl phosphate + H2O <=> Acetate + Orthophosphate (R00317, EC 3.6.1.7). Catalysed by acylphosphatase: Pogu_2153, Pogu_2380.
- Acetate <=> Acetyl-CoA. ATP + Acetate + CoA <=> ADP + Acetyl-CoA + Orthophosphate (R00229, EC 6.2.1.13). Catalysed by acetate---CoA ligase (ADP-forming) subunit alpha: Pogu_0326; acetate---CoA ligase (ADP-forming) subunit beta: Pogu_0325.
- Acetate <=> Acetyl adenylate. ATP + Acetate <=> Diphosphate + Acetyl adenylate (R00316, EC 6.2.1.1). Catalysed by acetyl-CoA synthetase: Pogu_0907, Pogu_1406, Pogu_1993.
- Acetyl adenylate <=> Acetyl-CoA. Acetyl adenylate + CoA <=> AMP + Acetyl-CoA (R00236, EC 6.2.1.1). Catalysed by acetyl-CoA synthetase: Pogu_0907, Pogu_1406, Pogu_1993.
- Acetyl-CoA => Acetoacetyl-CoA. 2 Acetyl-CoA <=> CoA + Acetoacetyl-CoA (R00238, EC 2.3.1.9). Catalysed by acetyl-CoA C-acetyltransferase: Pogu_1346, Pogu_1537, Pogu_1904, Pogu_1982, Pogu_1983, Pogu_1986, Pogu_2093, Pogu_2672.
- Acetyl-CoA => (S)-Malate. (S)-Malate + CoA <=> Acetyl-CoA + H2O + Glyoxylate (R00472, EC 2.3.3.9). Catalysed by malate synthase: Pogu_1860.
- (S)-Malate <=> Pyruvate. (S)-Malate + NAD+ <=> Pyruvate + CO2 + NADH + H+ (R00214, EC 1.1.1.38). Catalysed by malate dehydrogenase (oxaloacetate-decarboxylating): Pogu_2630.
- Acetyl-CoA <=> Acetate. Acetyl-CoA + Propanoate <=> Acetate + Propanoyl-CoA (R00928, EC 2.8.3.1). Catalysed by propionate CoA-transferase: Pogu_1452.
- Acetyl-CoA => alpha-Isopropylmalate. alpha-Isopropylmalate + CoA <=> Acetyl-CoA + 3-Methyl-2-oxobutanoic acid + H2O (R01213, EC 2.3.3.13). Catalysed by 2-isopropylmalate synthase: Pogu_0027, Pogu_0061, Pogu_0065.
- Phosphoenolpyruvate => Pyruvate. Nucleoside triphosphate + Pyruvate <=> NDP + Phosphoenolpyruvate (R02320, EC 2.7.1.40). Catalysed by pyruvate kinase: Pogu_2427.
- (S)-Malate <=> Fumarate. (S)-Malate <=> Fumarate + H2O (R01082, EC 4.2.1.2). Catalysed by fumarate hydratase subunit alpha: Pogu_1505; fumarate hydratase subunit beta: Pogu_1504; fumarate hydratase, class II: Pogu_1833.
- Acetaldehyde <=> Acetate. Acetaldehyde + NAD+ + H2O <=> Acetate + NADH + H+ (R00710, EC 1.2.1.3). Catalysed by aldehyde dehydrogenase (NAD+): Pogu_1992.
- Ethanol <=> Acetaldehyde. Ethanol + NAD+ <=> Acetaldehyde + NADH + H+ (R00754, EC 1.1.1.1). Catalysed by alcohol dehydrogenase, propanol-preferring: Pogu_2006, Pogu_2670.
- (R)-S-Lactoylglutathione => (R)-Lactate. (R)-S-Lactoylglutathione + H2O <=> Glutathione + (R)-Lactate (R01736, EC 3.1.2.6). Catalysed by hydroxyacylglutathione hydrolase: Pogu_1687.

Compounds on the reference map, across all species
Pyruvate; Acetyl-CoA; Acetate; Oxaloacetate; Succinate; Formate; Thiamin diphosphate; Phosphoenolpyruvate; Malonyl-CoA; Acetaldehyde; Fumarate; (S)-Malate; (S)-Lactate; Acetyl phosphate; (R)-Lactate; Acetoacetyl-CoA; (S)-Lactaldehyde; Ethanol; Methylglyoxal; (R)-Lactaldehyde; (R)-2-Hydroxybutane-1,2,4-tricarboxylate; (R)-2-Ethylmalate; alpha-Isopropylmalate; Acetylenedicarboxylate; (R)-S-Lactoylglutathione; 2-Hydroxyethylenedicarboxylate; 2-(alpha-Hydroxyethyl)thiamine diphosphate; Acetyl adenylate; 2-Propylmalate; Enzyme N6-(lipoyl)lysine; Enzyme N6-(dihydrolipoyl)lysine; [Dihydrolipoyllysine-residue acetyltransferase] S-acetyldihydrolipoyllysine

The pathway described above: Pyruvate metabolism - Pyrobaculum oguniense
KEGG pathway pog00620
Class: Metabolism > Carbohydrate metabolism

Modules complete in this genome
- CAM (Crassulacean acid metabolism), dark (M00168)
- Pyruvate oxidation, pyruvate => acetyl-CoA (M00307)

Related pathways
- Glycolysis / Gluconeogenesis; Citrate cycle (TCA cycle); Fatty acid biosynthesis; Alanine, aspartate and glutamate metabolism; Glycine, serine and threonine metabolism; Valine, leucine and isoleucine biosynthesis; Lysine biosynthesis; Glyoxylate and dicarboxylate metabolism; Propanoate metabolism; Butanoate metabolism; Nicotinate and nicotinamide metabolism
